One subsystem of EMBL GEMs Microbacterium testaceum StLB037, a genome-scale metabolic model of Microbacterium testaceum StLB037: 5 reactions and 10 genes.
The model file names no subsystems; reactions are grouped by the subsystem or pathway that their identifiers have in BiGG, VMH, KEGG or MetaCyc, so a group may be only a fragment of its pathway.

reaction | equation | compartment | EC | gene rule | PMID
Alanine racemase | L-Alanine ⇌ D-Alanine | cytosol | 5.1.1.1 | WP_080575351.1 | -
L-alanine transaminase | 2-Oxoglutarate + L-Alanine ⇌ L-Glutamate + Pyruvate | cytosol | 2.6.1.2 | WP_013586173.1 or WP_013586460.1 or WP_080575419.1 | -
Aspartate transaminase | 2-Oxoglutarate + L-Aspartate ⇌ L-Glutamate + Oxaloacetate | cytosol | 2.6.1.1 | WP_013583256.1 or WP_013583612.1 or WP_013585508.1 or WP_013586173.1 or WP_043361618.1 | -
L-aspartate oxidase | L-Aspartate + H2O + O2 → Hydrogen peroxide + Ammonium + Oxaloacetate | cytosol | 1.4.3.2 | WP_013586146.1 | -
L-aspartase | L-Aspartate → Fumarate + Ammonium | cytosol | 4.3.1.1 | WP_013583442.1 | -

Subsystem: Alanine and Aspartate Metabolism